IMP biosynthesis via salvage pathway in Pseudonocardia alni

Class: Purine metabolism. Proteins placed by automatic annotation (unreviewed entries).

Sub-pathway: IMP from hypoxanthine
Step 1 of 1: hypoxanthine phosphoribosyltransferase (EC 2.4.2.8). Genes: HDA37_003427 (A0A852WCN3)
  IMP + diphosphate = hypoxanthine + 5-phospho-alpha-D-ribose 1-diphosphate [RHEA:17973]
  GMP + diphosphate = guanine + 5-phospho-alpha-D-ribose 1-diphosphate [RHEA:25424]
